Pantothenate/CoA biosynthesis in Qipengyuania flava 21-3

Genome GCF_008932225.1 (Alphaproteobacteria); 5 of 13 orthologous groups present.

- PanB, Ketopantoate hydroxymethyltransferase (COG0413; EC 2.1.2.11): D0Y83_RS09950 (WP_094063163.1, 290 aa)
- PanC, Pantothenate synthetase (pantoate--beta-alanine ligase, AMP-forming) (COG0414; EC 6.3.2.1): D0Y83_RS02460 (WP_151886431.1, 282 aa)
- CoaBC, Phosphopantothenoylcysteine synthetase (COG0452; EC 4.1.1.36;EC 6.3.2.5): D0Y83_RS05125 (WP_151886462.1, 583 aa)
- CoaD, Phosphopantetheine adenylyltransferase (COG0669; EC 2.7.7.3): D0Y83_RS10185 (WP_067466978.1, 169 aa)
- CoaE, Dephospho-CoA kinase (COG0237; EC 2.7.1.24): D0Y83_RS02995 (WP_067465268.1, 204 aa)
Not found in this genome: PanE (COG1893), PanD (COG0853), GadA (COG0076), aPPS (COG1701), CoaA (COG1072), PanK (COG5146), PoK (COG1829), CAB4 (COG1019)
